Organism: Rattus norvegicus (translated from human by orthology)
Evidence: text mining, prediction, high-throughput screens or automatic expansion of pathway diagrams; not curated as such by hand

Text-mined or predicted regulation:
- Transcription factors without a cited paper, each regulates transcription of [this gene product]: A0A0G2K331, A0A8I5ZY95, A0A8I6AE94, A6HJ62, A6JL60, A6JL80, A6JMJ5, A6KCI3, Atf7, Bach2, Bcl6, Creb3l1, E2f6, Etv1, Etv4, Ikzf1, Irf1, Klf1, Klf5, Klf6, Lyl1, Nfe2, Nfe2l2, Runx1, Sp4, Stat5b, Tbp, Tcf3, Zeb1, Zeb2, Zfx [ReMap, DoRothEA confidence D]; A0A8I5ZMQ8, Egr1, Esr1, Fos, Foxa1, Gata2, Hnf4a, Mitf, Spi1, Tal1, Tfap2c [PAZAR, DoRothEA confidence D]; Ets1 [PAZAR, ReMap, DoRothEA confidence B]

Target: A6JXX0
Identifier: A6JXX0